ADAM32: predicted functional interactions
Reactome functional interaction network. Organism: Homo sapiens.

ADAM32 has a predicted functional interaction (classifier score) with ADAM23 (0.89), ADAMTS15 (0.93).